Thiamine diphosphate biosynthesis in Phytoactinopolyspora halotolerans

Class: Cofactor biosynthesis. Proteins placed by automatic annotation (unreviewed entries).

Sub-pathway: 4-amino-2-methyl-5-diphosphomethylpyrimidine from 5-amino-1-(5-phospho-D-ribosyl)imidazole
Step 2 of 3: hydroxymethylpyrimidine kinase (EC 2.7.1.49); phosphooxymethylpyrimidine kinase (EC 2.7.4.7). Genes: thiD (G1H10_11400, A0A6L9S863)
  4-amino-5-hydroxymethyl-2-methylpyrimidine + ATP = 4-amino-2-methyl-5-(phosphooxymethyl)pyrimidine + ADP + H(+) [RHEA:23096]
  4-amino-2-methyl-5-(phosphooxymethyl)pyrimidine + ATP = 4-amino-2-methyl-5-(diphosphooxymethyl)pyrimidine + ADP [RHEA:19893]

Sub-pathway: 4-methyl-5-(2-phosphoethyl)-thiazole from 5-(2-hydroxyethyl)-4-methylthiazole
Step 1 of 1: hydroxyethylthiazole kinase (EC 2.7.1.50). Genes: thiM (G1H10_11390, A0A6L9S872)
  5-(2-hydroxyethyl)-4-methylthiazole + ATP = 4-methyl-5-(2-phosphooxyethyl)-thiazole + ADP + H(+) [RHEA:24212]

Sub-pathway: thiamine phosphate from 4-amino-2-methyl-5-diphosphomethylpyrimidine and 4-methyl-5-(2-phosphoethyl)-thiazole
Step 1 of 1: thiamine phosphate synthase (EC 2.5.1.3). Genes: thiE (G1H10_02255, A0A6L9S1T8), thiE (G1H10_11395, A0A6L9S720)
  2-[(2R,5Z)-2-carboxy-4-methylthiazol-5(2H)-ylidene]ethyl phosphate + 4-amino-2-methyl-5-(diphosphooxymethyl)pyrimidine + 2 H(+) = thiamine phosphate + CO2 + diphosphate [RHEA:47844]
  2-(2-carboxy-4-methylthiazol-5-yl)ethyl phosphate + 4-amino-2-methyl-5-(diphosphooxymethyl)pyrimidine + 2 H(+) = thiamine phosphate + CO2 + diphosphate [RHEA:47848]
  4-methyl-5-(2-phosphooxyethyl)-thiazole + 4-amino-2-methyl-5-(diphosphooxymethyl)pyrimidine + H(+) = thiamine phosphate + diphosphate [RHEA:22328]

Sub-pathway: thiamine diphosphate from thiamine phosphate
Step 1 of 1: thiamine-phosphate kinase (EC 2.7.4.16). Genes: thiL (G1H10_26015, A0A6L9SG62)
  thiamine phosphate + ATP = thiamine diphosphate + ADP [RHEA:15913]

Not placed at a step:
Member: glycine oxidase (EC 1.4.3.19). Genes: thiO (G1H10_02250, A0A6L9S1C4)
  glycine + O2 + H2O = glyoxylate + H2O2 + NH4(+) [RHEA:11532]
Member: thiazole synthase (EC 2.8.1.10). Genes: thiG (G1H10_02240, A0A6L9S2Y6)
  [ThiS sulfur-carrier protein]-C-terminal-Gly-aminoethanethioate + 2-iminoacetate + 1-deoxy-D-xylulose 5-phosphate = [ThiS sulfur-carrier protein]-C-terminal Gly-Gly + 2-[(2R,5Z)-2-carboxy-4-methylthiazol-5(2H)-ylidene]ethyl phosphate + 2 H2O + H(+) [RHEA:26297]
